One subsystem of 16bestgem Ectocarpus fasciculatus MALE, a genome-scale metabolic model of Ectocarpus fasciculatus: 3 reactions and 9 genes.

reaction | equation | compartment | EC | gene rule | PMID
ATP:ethanolamine O-phosphotransferase | ethanolamine + ATP → H+ + O-phosphoethanolamine + ADP | cytosol | - | (E_fasciculatus_M_contig17_4905_1 and E_fasciculatus_M_contig8_17698_1) or (E_fasciculatus_M_contig10_584_1) or (E_fasciculatus_M_contig8_17698_1) or (E_fasciculatus_M_contig13_2617_1) or (E_fasciculatus_M_contig17_4905_1) or (E_fasciculatus_M_contig153_4149_1) | -
CTP:ethanolamine-phosphate cytidylyltransferase | H+ + O-phosphoethanolamine + CTP → CDP-ethanolamine + diphosphate | cytosol | - | E_fasciculatus_M_contig29_9544_1 | -
ethanolaminephosphotransferase | a 1,2-diacyl-sn-glycerol + CDP-ethanolamine → a phosphatidylethanolamine + CMP + H+ | cytosol | - | (E_fasciculatus_M_contig26_8668_1) or (E_fasciculatus_M_contig158_4359_1) or (E_fasciculatus_M_contig148_3720_1) | -

Subsystem: phosphatidylethanolamine biosynthesis II